# Wrn
Organism: Mus musculus (translated from human by orthology)
Identifier: O09053
Protein name: Bifunctional 3'-5' exonuclease/ATP-dependent helicase WRN

Regulation collected from pathway and interaction resources:
Blm (RecQ-like DNA helicase BLM) acts on Wrn [ACSN, HPRD, IntAct, Lit-BM-17, SPIKE; PMID 16697054, 18931676, 19622404, 19686080, 19772495, 19847258, 22266823, 22657828, 22973052, 23253856, 24089143, 24095737, 11919194, 17145710]
Atm (Serine-protein kinase ATM) acts on Wrn [BEL-Large-Corpus, HINT, HPRD, InnateDB, NetworKIN, PhosphoPoint, PhosphoSite, SIGNOR, SPIKE, Sparser, iPTMnet, phosphoELM; PMID 10608806, 10839545, 11252893, 17570479, 26695548, 15212693, 30400178, 12629512, 17525332]
Rpa1 (Replication protein A 70 kDa DNA-binding subunit) activates Wrn [BioGRID, HINT, HPRD, IntAct, Lit-BM-17, MPPI, SPIKE, Wang; PMID 14499497, 10373438, 15735006, 15965237, 24126761, 24332808, 26474068, 14734561, 17145710]
Prkdc (DNA-dependent protein kinase catalytic subunit) activates Wrn [HPRD, NetworKIN, PhosphoPoint, PhosphoSite, REACH, RLIMS-P, SIGNOR, SPIKE, iPTMnet, phosphoELM; PMID 11889123, 17570479, 20516064, 24429382, 29043077, 33718381, 18157161]
Tp53 (Cellular tumor antigen p53) inhibits Wrn [BioGRID, HINT, HPRD, IntAct, Lit-BM-17, SPIKE, Wang; PMID 11427532, 12080066, 15735006, 11399766, 16713569]
Terf2 activates Wrn [HPRD, IntAct, Lit-BM-17, SPIKE; PMID 12181313, 18212065, 15665826, 17145710]
Cdk2 (Cyclin-dependent kinase 2) acts on Wrn [PhosphoSite, REACH; PMID 27634057, 31141682, 34612580]
Sirt1 (NAD-dependent protein deacetylase sirtuin-1) inhibits Wrn [HINT, IntAct, SPIKE; PMID 18203716, 19343720, 20428248]
Abl1 (Tyrosine-protein kinase ABL1) inhibits (majority of sources) or activates Wrn [SIGNOR, SPIKE; PMID 12944467, 20841568]
Atr inhibits Wrn [PhosphoSite, REACH, RLIMS-P, SIGNOR, Sparser, iPTMnet; PMID 21389352, 26695548]
Dhx9 activates Wrn [BioGRID, SPIKE; PMID 17498979, 20385589]
Crebbp activates Wrn [SPIKE; PMID 20428248]
Ep300 (Histone acetyltransferase p300) activates Wrn [SPIKE; PMID 20428248]
Tp53 (Cellular tumor antigen p53) represses transcription of Wrn [ExTRI, PAZAR, RegNetwork, TRED, TRRUST, DoRothEA confidence A; PMID 11427532, 9774636]
Foxp3 (Forkhead box protein P3) regulates transcription of Wrn [HTRIdb; PMID 20554955]
Myc (Myc proto-oncogene protein) induces transcription of Wrn [DoRothEA-A, GEREDB, ORegAnno, RegNetwork, TRED, TRRUST, DoRothEA confidence A; PMID 12842909]
Rb1 (Retinoblastoma-associated protein) induces transcription of Wrn [TRRUST; PMID 11896071]
Sirt1 (NAD-dependent protein deacetylase sirtuin-1) represses transcription of Wrn [TRRUST; PMID 17996922]
Sp1 induces transcription of Wrn [TRRUST, DoRothEA confidence D; PMID 11896071]
Phosphorylation at Ser427 by Cdk2 [PhosphoSite, REACH; PMID 34612580]
Phosphorylation at Ser433 by Prkdc [SIGNOR; PMID 24429382]
Phosphorylation at Ser1292 by Atm [HPRD, KEA, SIGNOR, Sparser, phosphoELM; PMID 10608806, 17570479, 30400178]
Binding partners, no direction known: Cdkn2b [HPRD, SPIKE; PMID 15355988]; H2ac1 [HPRD, IntAct, SPIKE; PMID 15733840, 20802463]; H2ac12 [HPRD, IntAct, SPIKE; PMID 15733840, 20802463]; H2ac20 [HPRD, IntAct, SPIKE; PMID 15733840, 20802463]; H2ac21 [HPRD, IntAct, SPIKE; PMID 15733840, 20802463]; H2ac25 [HPRD, IntAct, SPIKE; PMID 15733840, 20802463]; H2ac4 [HPRD, IntAct, SPIKE; PMID 15733840, 20802463]; H2aj [HPRD, IntAct, SPIKE; PMID 15733840, 20802463]; H2ax [HPRD, IntAct, SPIKE; PMID 15733840, 20802463]; Hist1h2af [HPRD, IntAct, SPIKE; PMID 15733840, 20802463]; Hist2h2aa1; Hist2h2aa2 [HPRD, IntAct, SPIKE; PMID 15733840, 20802463]; Parp1 [HINT, HPRD, IntAct, SPIKE; PMID 14596914, 14734561, 17145710]; Pcna [BioGRID, HINT, HPRD, Lit-BM-17, SPIKE; PMID 10871373, 12633936, 12750383, 20600238, 10893179, 16713569]; Pold2 [HPRD, SPIKE; PMID 11027336, 19969545]; Polr1c [HPRD, SPIKE; PMID 11971179]; Rad51 [HINT, Lit-BM-17; PMID 17118963, 18562274]; Ube2i [SPIKE; PMID 10806190]; Vcp [BioGRID, HPRD, SPIKE; PMID 15037256, 17145710]; Wrnip1 [HPRD, Lit-BM-17, SPIKE; PMID 11301316]; Xrcc5 [BioGRID, HINT, HPRD, SPIKE; PMID 11328876, 10783163, 10880505, 12177300, 14734561, 26496610, 17145710]; Xrcc6 [HINT, HPRD, IntAct, SPIKE; PMID 10783163, 11328876, 12177300, 14734561, 26496610, 33961781, 16713569]